RNA processing > RNA modification > mRNA methylation > adenosine N6-methylation > adenosine N6-methyltransferase complex > regulatory component FIP37
Sequoiadendron giganteum, MapMan bin assignment (PLAZA 5.0)

Identifier: 16.5.8.1.1.3
Parent bin: RNA processing > RNA modification > mRNA methylation > adenosine N6-methylation > adenosine N6-methyltransferase complex

Genes assigned to this bin (1):
- SEGI_34823
